DTDP-L-rhamnose biosynthesis in Pararhodospirillum photometricum DSM 122

Class: Carbohydrate biosynthesis. Proteins placed by automatic annotation (unreviewed entries).

Member: dTDP-4-dehydrorhamnose 3,5-epimerase (EC 5.1.3.13). Genes: RSPPHO_02448 (H6SM59)
  dTDP-4-dehydro-6-deoxy-alpha-D-glucose = dTDP-4-dehydro-beta-L-rhamnose [RHEA:16969]
Member: dTDP-4-dehydrorhamnose reductase (EC 1.1.1.133). Genes: RSPPHO_03250 (H6SIB4)
  dTDP-beta-L-rhamnose + NADP(+) = dTDP-4-dehydro-beta-L-rhamnose + NADPH + H(+) [RHEA:21796]
